Fatty acid beta-oxidation in Pedobacter paludis

Class: Lipid metabolism. Proteins placed by automatic annotation (unreviewed entries).

Member: 3-hydroxyacyl-CoA dehydrogenase (EC 1.1.1.35). Genes: DF947_14955 (A0A317EYV2)
  a (3S)-3-hydroxyacyl-CoA + NAD(+) = a 3-oxoacyl-CoA + NADH + H(+) [RHEA:22432]
